# beta-Alanine metabolism - Streptomyces nojiriensis
KEGG pathway snf00410
Organism: Streptomyces nojiriensis (Prokaryotes > Bacteria > Actinomycetota > Streptomyces)
The steps and any description are KEGG's general ones. This genome's genes are matched to them by orthology.
Class: Metabolism > Metabolism of other amino acids

## Reactions
  Propenoyl-CoA <=> 3-Hydroxypropionyl-CoA. 3-Hydroxypropionyl-CoA <=> Propenoyl-CoA + H2O (R03045, EC 4.2.1.17). Catalysed by enoyl-CoA hydratase: echA8_5 (JYK04_07653), echA8_3 (JYK04_05843); 3-hydroxyacyl-CoA dehydrogenase / enoyl-CoA hydratase / 3-hydroxybutyryl-CoA epimerase: fadJ_2 (JYK04_06853).
  3-Oxopropanoate => Acetyl-CoA. 3-Oxopropanoate + CoA + NAD+ <=> Acetyl-CoA + CO2 + NADH + H+ (R00705, EC 1.2.1.18, 1.2.1.27). Catalysed by malonate-semialdehyde dehydrogenase (acetylating) / methylmalonate-semialdehyde dehydrogenase: bauC_1 (JYK04_03355), bauC_2 (JYK04_07657).
  3-Oxopropanoate => Acetyl-CoA. 3-Oxopropanoate + CoA + NADP+ <=> Acetyl-CoA + CO2 + NADPH + H+ (R00706, EC 1.2.1.18). Catalysed by malonate-semialdehyde dehydrogenase (acetylating) / methylmalonate-semialdehyde dehydrogenase: bauC_1, bauC_2.
  beta-Alanine <=> 3-Oxopropanoate. beta-Alanine + 2-Oxoglutarate <=> 3-Oxopropanoate + L-Glutamate (R00908, EC 2.6.1.19, 2.6.1.55). Catalysed by 4-aminobutyrate aminotransferase: argD_2 (JYK04_06715); 4-aminobutyrate aminotransferase / (S)-3-amino-2-methylpropionate transaminase / 5-aminovalerate transaminase: gabT (JYK04_06098); taurine---2-oxoglutarate transaminase: davT_1 (JYK04_04551), davT_2 (JYK04_04700).
  beta-Alanine => Pantothenate. ATP + (R)-Pantoate + beta-Alanine <=> AMP + Diphosphate + Pantothenate (R02473, EC 6.3.2.1). Catalysed by pantoate--beta-alanine ligase: panC (JYK04_04849).
  L-Aspartate => beta-Alanine. L-Aspartate <=> beta-Alanine + CO2 (R00489, EC 4.1.1.11, 4.1.1.15). Catalysed by aspartate 1-decarboxylase: panD (JYK04_07130); glutamate decarboxylase: gadA_1 (JYK04_00411), gadA_2 (JYK04_07764).
  5,6-Dihydrouracil <=> 3-Ureidopropionate. 5,6-Dihydrouracil + H2O <=> 3-Ureidopropionate (R02269, EC 3.5.2.2). Catalysed by dihydropyrimidinase: JYK04_06716.
  3-Ureidopropionate <=> beta-Alanine. 3-Ureidopropionate + H2O <=> beta-Alanine + CO2 + Ammonia (R00905, EC 3.5.1.6). Catalysed by beta-ureidopropionase: JYK04_06714; beta-ureidopropionase / N-carbamoyl-L-amino-acid hydrolase: amaB (JYK04_03643).
  3-Aminopropanal => beta-Alanine. 3-Aminopropanal + NAD+ + H2O <=> beta-Alanine + NADH + H+ (R00904, EC 1.2.1.3). Catalysed by aldehyde dehydrogenase (NAD+): ald_1 (JYK04_01550), ald_2 (JYK04_02367), geoB (JYK04_03030), yfmT (JYK04_04802), aldA (JYK04_05284).
  4-Aminobutyraldehyde => 4-Aminobutanoate. 4-Aminobutyraldehyde + NAD+ + H2O <=> 4-Aminobutanoate + NADH + H+ (R02549, EC 1.2.1.3). Catalysed by aldehyde dehydrogenase (NAD+): ald_1, ald_2, geoB, yfmT, aldA.

## Compounds on the reference map, across all species
Acetyl-CoA; L-Aspartate; Malonyl-CoA; beta-Alanine; Propanoyl-CoA; Uracil; L-Histidine; 3-Oxopropanoate; Spermidine; 4-Aminobutanoate; Malonate; Carnosine; 5,6-Dihydrouracil; 4-Aminobutyraldehyde; Spermine; Propynoate; Pantothenate; Propenoyl-CoA; 1,3-Diaminopropane; 3-Hydroxypropanoate; N-Acetyl-beta-alanine; beta-Alanyl-N(pi)-methyl-L-histidine; beta-Alanyl-CoA; 3-Ureidopropionate; D-4'-Phosphopantothenate; Quinolinate; beta-Alanyl-L-arginine; beta-Alanyl-L-lysine; 3-Aminopropanal; 3-Hydroxypropionyl-CoA; beta-Nitropropanoate; 3-Aminopropiononitrile

## Related pathways
  Fatty acid biosynthesis; Pyrimidine metabolism; Alanine, aspartate and glutamate metabolism; Arginine and proline metabolism; Cyanoamino acid metabolism; Propanoate metabolism; Pantothenate and CoA biosynthesis
